XMP biosynthesis via de novo pathway in Dietzia natronolimnaea

Class: Purine metabolism. Proteins placed by automatic annotation (unreviewed entries).

Sub-pathway: XMP from IMP
Step 1 of 1: IMP dehydrogenase (EC 1.1.1.205). Genes: guaB (CEY15_07290, A0A2A2WR69)
  IMP + NAD(+) + H2O = XMP + NADH + H(+) [RHEA:11708]
